Organism: Devosia equisanguinis. Proteins placed by automatic annotation (unreviewed entries).

Sub-pathway: IMP from hypoxanthine
Step 1 of 1: hypoxanthine phosphoribosyltransferase (EC 2.4.2.8). Genes: hpt (DEVEQU_00760, A0A3S4CQD3)
  IMP + diphosphate = hypoxanthine + 5-phospho-alpha-D-ribose 1-diphosphate [RHEA:17973]
  GMP + diphosphate = guanine + 5-phospho-alpha-D-ribose 1-diphosphate [RHEA:25424]

Pathway: IMP biosynthesis via salvage pathway (purine metabolism) in Devosia equisanguinis.
